Organism: Thermomonospora curvata DSM 43183. Proteins placed by automatic annotation (unreviewed entries).

Sub-pathway: CDP-diacylglycerol from sn-glycerol 3-phosphate
Step 3 of 3: phosphatidate cytidylyltransferase (EC 2.7.7.41). Genes: Tcur_3406 (D1AB01)
  a 1,2-diacyl-sn-glycero-3-phosphate + CTP + H(+) = a CDP-1,2-diacyl-sn-glycerol + diphosphate [RHEA:16229]

Pathway: CDP-diacylglycerol biosynthesis (phospholipid metabolism) in Thermomonospora curvata DSM 43183.
